Carbohydrate-active enzymes of one genome, by CAZy family (locus or protein name [GenBank protein]).
Glycoside Hydrolases (GH) in 35 proteins; GlycosylTransferases (GT) in 32 proteins; Polysaccharide Lyases (PL) in 1 proteins; Carbohydrate Esterases (CE) in 12 proteins; Carbohydrate-Binding Modules (CBM) in 26 proteins

GH1
  CS527_08115 [AVX07683.1]
  CS527_16905 [AVX09325.1]
GH2
  CS527_11045 [AVX08214.1]
GH4
  CS527_14035 [AVX08773.1]
  CS527_05250 [AVX07148.1]
  CS527_04030 [AVX06918.1]
GH13
  CS527_26265 [AVX11076.1]
  CS527_03440 [AVX06805.1]
  CS527_12670 [AVX08518.1]
  CS527_07245 [AVX07516.1]
  CS527_04980 (TreC) [AVX07098.1]
GH14+CBM20
  CS527_01840 [AVX06540.1]
GH23
  CS527_03785 [AVX06871.1]
GH25
  CS527_11820 [AVX08358.1]
  CS527_12345 [AVX08456.1]
  CS527_14200 [AVX08806.1]
GH31
  CS527_18335 [AVX09575.1]
  CS527_17270 [AVX09388.1]
GH32
  CS527_07945 [AVX07651.1]
  CS527_07810 [AVX07625.1]
  CS527_19385 [AVX09776.1]
GH32+CBM66+CBM38+GH32+CBM66
  CS527_07985 [AVX07658.1]
GH36
  CS527_02435 [AVX06634.1]
GH42
  CS527_09840 [AVX07981.1]
GH57+GT4
  CS527_22585 [AVX10397.1]
GH68
  CS527_07955 [AVX11151.1]
  CS527_07805 [AVX07624.1]
GH170
  CS527_04620 [AVX07029.1]
  CS527_05265 [AVX07151.1]
GH176
  CS527_19745 [AVX09842.1]
GT1
  CS527_15740 [AVX09102.1]
  CS527_07535 [AVX07572.1]
GT2
  CS527_26160 [AVX11056.1]
  CS527_19260 (PgaC) [AVX09752.1]
  CS527_10770 [AVX08161.1]
  CS527_04880 [AVX07078.1]
  CS527_10300 [AVX08071.1]
  CS527_19935 [AVX09879.1]
  CS527_14985 [AVX08959.1]
GT2+GT2
  CS527_19505 [AVX11215.1]
  CS527_19515 [AVX09798.1]
GT4
  CS527_24325 [AVX10728.1]
  CS527_26155 [AVX11055.1]
  CS527_05750 [AVX07239.1]
  CS527_07010 (BshA) [AVX07481.1]
  CS527_05740 [AVX07237.1]
GT5
  CS527_24505 [AVX10763.1]
GT26
  CS527_25690 [AVX10965.1]
GT28
  CS527_25165 [AVX10864.1]
  CS527_08445 [AVX07737.1]
  CS527_15065 [AVX08975.1]
  CS527_15365 [AVX09032.1]
GT35
  CS527_24500 [AVX10762.1]
GT51
  CS527_26020 [AVX11028.1]
  CS527_15085 [AVX08979.1]
  CS527_07085 [AVX07496.1]
  CS527_03130 [AVX06765.1]
GT119
  CS527_20180 [AVX09924.1]
  CS527_21435 [AVX10169.1]
  CS527_06915 [AVX07462.1]
GTnc
  CS527_05755 [AVX07240.1]
PL9
  CS527_08815 (fragment) [AVX07803.1]
CE4
  CS527_19555 [AVX09806.1]
  CS527_08450 [AVX07738.1]
  CS527_10060 [AVX08024.1]
  CS527_19250 [AVX09750.1]
  CS527_01995 (PdaA) [AVX06570.1]
  CS527_10135 [AVX08039.1]
  CS527_00885 (PdaB) [AVX06389.1]
  CS527_17025 [AVX09345.1]
  CS527_10340 [AVX08078.1]
  CS527_20765 [AVX10037.1]
CE9
  CS527_05970 (NagA) [AVX07280.1]
CE14
  CS527_07005 (Bshb1) [AVX07480.1]
CBM41+CBM41+CBM48+GH13
  CS527_10370 (PulA) [AVX08084.1]
CBM50
  CS527_20010 [AVX11217.1]
  CS527_21875 [AVX10255.1]
  CS527_23430 (SpoviD) [AVX10555.1]
  CS527_06500 [AVX07383.1]
  CS527_10920 [AVX08190.1]
  CS527_13905 [AVX08749.1]
  CS527_20535 [AVX09993.1]
  CS527_15050 [AVX08972.1]
  CS527_06665 [AVX07415.1]
  CS527_23275 [AVX10524.1]
CBM50+CBM50
  CS527_15055 [AVX08973.1]
  CS527_16135 [AVX09180.1]
  CS527_15900 [AVX09134.1]
  CS527_02530 [AVX06649.1]
CBM50+CBM50+CBM50
  CS527_25715 [AVX10970.1]
  CS527_11595 [AVX08315.1]
CBM50+CBM50+GH18
  CS527_08740 [AVX07790.1]
  CS527_00105 [AVX06260.1]
  CS527_07530 [AVX07571.1]
CBM68+CBM48+GH13
  CS527_24210 (PulA) [AVX10706.1]

This is Bacillus sp. Y-01.